A KEGG organism pathway
Organism: Gracilinanus agilis (agile gracile opossum) (Eukaryotes > Animals > Mammals > Didelphimorphia)
Genes are placed on KEGG's reference pathway by orthology. The organism may not use every step.

[Interactions and regulation (reference wiring, genes placed by orthology)]
- CGA/LHB activates LHCGR.
- LHCGR activates GNAS.
- GNAS activates ADCY1 group (ADCY1, ADCY2, ADCY3, ADCY4, ADCY5, ADCY6, ADCY7, ADCY8, ADCY9) and PLA2G4D group (PLA2G4D, PLA2G4E, PLA2G4A, 123240716 [PLA2G4], 123242898 [PLA2G4]).
- ADCY1 group activates 3',5'-Cyclic AMP.
- 3',5'-Cyclic AMP activates PRKACA/PRKACB/123254019 [PKA], PLA2G4D group and 123234010 [ACOT1_2_4]/123235839 [ACOT1_2_4].
- PRKACA/PRKACB/123254019 [PKA] indirectly induces expression of STAR, 123234242 [CYP17A] and 123247232 [HSD3B].
- INS activates INSR.
- IGF1 activates IGF1R.
- CGA/FSHB activates FSHR.
- FSHR activates GNAS.
- PRKACA/PRKACB/123254019 [PKA] indirectly induces expression of 123234102 [CYP19A], HSD17B2 and HSD17B1/HSD17B7.

[Genes]
- HSD17B1 (123247695): 17-beta-hydroxysteroid dehydrogenase type 1 [K00044; EC 1.1.1.62]
- 123247232: 3 beta-hydroxysteroid dehydrogenase/Delta 5-->4-isomerase-like [K00070; EC 1.1.1.145, 5.3.3.1]
- ALOX5 (123236481): polyunsaturated fatty acid 5-lipoxygenase isoform X1 [K00461; EC 1.13.11.34]
- 123234348: cholesterol side-chain cleavage enzyme, mitochondrial [K00498; EC 1.14.15.6]
- 123234242: steroid 17-alpha-hydroxylase/17,20 lyase [K00512; EC 1.14.14.19, 1.14.14.32]
- 123234010: acyl-coenzyme A thioesterase 1-like [K01068; EC 3.1.2.2]
- 123235839: acyl-coenzyme A thioesterase 1-like [K01068; EC 3.1.2.2]
- FSHR (123233333): follicle stimulating hormone receptor [K04247]
- LHCGR (123234706): lutropin-choriogonadotropic hormone receptor [K04248]
- PRKACA (123232104): cAMP-dependent protein kinase catalytic subunit alpha [K04345; EC 2.7.11.11]
- PRKACB (123247653): cAMP-dependent protein kinase catalytic subunit beta isoform X1 [K04345; EC 2.7.11.11]
- 123254019: cAMP-dependent protein kinase catalytic subunit alpha [K04345; EC 2.7.11.11]
- INS (123256044): insulin [K04526]
- INSR (123256825): insulin receptor [K04527; EC 2.7.10.1]
- GNAS (123237154): guanine nucleotide-binding protein G(s) subunit alpha isoform X1 [K04632]
- IGF1R (123238083): insulin-like growth factor 1 receptor [K05087; EC 2.7.10.1]
- FSHB (123252555): follitropin subunit beta [K05250]
- IGF1 (123250427): insulin-like growth factor I isoform X1 [K05459]
- BMP15 (123253333): bone morphogenetic protein 15 [K05498]
- 123232970: cytochrome P450 1A1-like [K07408; EC 1.14.14.1]
- 123234682: cytochrome P450 1B1 [K07410; EC 1.14.14.1]
- 123243734: cytochrome P450 2J2-like [K07418; EC 1.14.14.1, 1.14.14.73, 1.14.14.74, 1.14.14.75]
- 123245774: cytochrome P450 2J2-like [K07418; EC 1.14.14.1, 1.14.14.73, 1.14.14.74, 1.14.14.75]
- 123245775: cytochrome P450 2J2-like [K07418; EC 1.14.14.1, 1.14.14.73, 1.14.14.74, 1.14.14.75]
- 123245776: cytochrome P450 2J2-like [K07418; EC 1.14.14.1, 1.14.14.73, 1.14.14.74, 1.14.14.75]
- 123247875: cytochrome P450 2J2-like isoform X1 [K07418; EC 1.14.14.1, 1.14.14.73, 1.14.14.74, 1.14.14.75]
- 123247893: cytochrome P450 2J2-like [K07418; EC 1.14.14.1, 1.14.14.73, 1.14.14.74, 1.14.14.75]
- 123234102: aromatase [K07434; EC 1.14.14.14]
- ADCY1 (123247570): adenylate cyclase type 1 [K08041; EC 4.6.1.1]
- ADCY2 (123252650): adenylate cyclase type 2 [K08042; EC 4.6.1.1]
- ADCY3 (123235004): adenylate cyclase type 3 isoform X1 [K08043; EC 4.6.1.1]
- ADCY4 (123237960): adenylate cyclase type 4 [K08044; EC 4.6.1.1]
- ADCY5 (123242354): adenylate cyclase type 5 isoform X1 [K08045; EC 4.6.1.1]
- ADCY6 (123250524): adenylate cyclase type 6 [K08046; EC 4.6.1.1]
- ADCY7 (123233664): adenylate cyclase type 7 [K08047; EC 4.6.1.1]
- ADCY8 (123241596): adenylate cyclase type 8 [K08048; EC 4.6.1.1]
- ADCY9 (123231736): adenylate cyclase type 9 isoform X1 [K08049; EC 4.6.1.1]
- LHB (123242886): lutropin subunit beta isoform X1 [K08521]
- CGA (123247080): glycoprotein hormones alpha chain [K08522]
- PTGS2 (123244793): prostaglandin G/H synthase 2 [K11987; EC 1.14.99.1]
- LDLR (123242434): LOW QUALITY PROTEIN: low-density lipoprotein receptor [K12473]
- HSD17B2 (123237041): 17-beta-hydroxysteroid dehydrogenase type 2 [K13368; EC 1.1.1.62, 1.1.1.239]
- HSD17B7 (123244846): 3-keto-steroid reductase/17-beta-hydroxysteroid dehydrogenase 7 [K13373; EC 1.1.1.62, 1.1.1.270]
- SCARB1 (123256844): scavenger receptor class B member 1 [K13885]
- PLA2G4D (123234074): cytosolic phospholipase A2 delta [K16342; EC 3.1.1.4]
- PLA2G4E (123234075): cytosolic phospholipase A2 epsilon [K16342; EC 3.1.1.4]
- 123240716: cytosolic phospholipase A2 gamma-like [K16342; EC 3.1.1.4]
- 123242898: cytosolic phospholipase A2 gamma-like [K16342; EC 3.1.1.4]
- PLA2G4A (123244960): cytosolic phospholipase A2 [K16342; EC 3.1.1.4]
- BMP6 (123240342): bone morphogenetic protein 6 [K16620]
- STAR (123234861): steroidogenic acute regulatory protein, mitochondrial [K16931]

The pathway described above: Ovarian steroidogenesis - Gracilinanus agilis (agile gracile opossum)
KEGG pathway gas04913
Class: Organismal Systems > Endocrine system
